myricetin gentiobioside biosynthesis

Organism: Zea mays CML333
Source: MaizeGDB_E2P2_CML333 E2P2 pathway table (computationally predicted pathway/genome database)

Steps:
1. myricetin + UDP-α-D-glucose => myricetin 3-O-β-D-glucoside + UDP (EC 2.4.1.91; RXN-13822)
   enzyme: flavonol 3-O-glucosyltransferase, encoded by Zm00026ab057920, Zm00026ab057960, Zm00026ab059550, Zm00026ab068360, Zm00026ab071100, Zm00026ab076810, Zm00026ab098270, Zm00026ab098960, Zm00026ab108450, Zm00026ab187170, Zm00026ab201180, Zm00026ab243190, Zm00026ab247120, Zm00026ab248280, Zm00026ab388450, Zm00026ab388460, Zm00026ab388470, Zm00026ab388520, Zm00026ab435420
2. myricetin 3-O-β-D-glucoside + UDP-α-D-glucose => myricetin 3-O-gentiobioside + UDP + H+ (EC 2.4.1; RXN-13823)
   no enzyme is linked to this step in the database

Genes (19): Zm00026ab057920, Zm00026ab057960, Zm00026ab059550, Zm00026ab068360, Zm00026ab071100, Zm00026ab076810, Zm00026ab098270, Zm00026ab098960, Zm00026ab108450, Zm00026ab187170, Zm00026ab201180, Zm00026ab243190, Zm00026ab247120, Zm00026ab248280, Zm00026ab388450, Zm00026ab388460, Zm00026ab388470, Zm00026ab388520, Zm00026ab435420

Identifier: PWY-7140
Pathway class: Flavonol Biosynthesis
Linked pathways: myricetin -> syringetin biosynthesis
Evidence in the reference record: computational

Summary (from the reference record of this pathway):
Myricetin and its glycosides belong to the subclass of flavonols, which constitute one of the largest groups within the flavonoids and stand out because of the magnitude of modifications on the flavonol core [PMID 17587669] [PMID 16137727]. Glucosylation is an important and regular modification reaction in plant metabolism. The attachment of sugar molecules enables several strategies; it is protective, stabilizing and adds properties such as solubility for transport of molecules tolerance [PMID 10973093]. Flavonols inclusive myricetin and its glucosides are wide spread in the plant kingdom (e.g. [PMID 22279376]) and have a variety of useful pharmacological properties. Myricetin prevents aggregation of amyloids which cause Alzheimer's disease [PMID 22961751] [PMID 22995388] and show antiviral, antibacterial, antiprotozoal, hypoglycemic, anticancer and diuretic activity [PMID 22279376] [PMID 22195992]. Flavonol glucosides, inclusive myricetin glucosides, are involved in flower coloration [PMID 22485167], hence playing a part in developmental processes in plants. Myricetin 3-O-glucosyltransferases [PMID 19733370] and myricetin 3-O-glucoside 1,6-glucosyltransferases [PMID 19561332] [PMID 17940060] are the enzymes catalyzing the formation of myricetin 3-O-gentiobioside via myricetin 3-O-glucoside. Although the glucosyltransferases serve a broader spectrum of flavonoids and phenolics (for example see quercetin gentiotetraside biosynthesis, kaempferol gentiobioside biosynthesis) the observed strict regiospecificity of the glucosyltransferases towards their potential substrates emphasizes a strong preference of flavonoles over other flavonoids or phenolics. The occurrence and physiological role of the various flavonol gentiobiosides remains to be shown.
